Organism: Lonicera japonica
Source: MapMan bin assignment (PLAZA 5.0)

Pex1-Pex6 subcomplex (3):
Lj1C36T4, Lj4A674G56, Lj4A674T64

PEX1-PEX6 membrane anchor component PEX26 (1):
Lju432C7G1

MapMan bin: Protein translocation > peroxisome > importomer translocation system > receptor export system
Identifier: 23.4.1.5
Parent bin: Protein translocation > peroxisome > importomer translocation system
Child terms with annotated genes: Protein translocation > peroxisome > importomer translocation system > receptor export system > Pex1-Pex6 subcomplex (3); Protein translocation > peroxisome > importomer translocation system > receptor export system > PEX1-PEX6 membrane anchor component PEX26 (1)
